One subsystem of EMBL GEMs Bacillus koreensis DSM 16467, a genome-scale metabolic model of Bacillus koreensis DSM 16467: 84 reactions and 73 genes.
The model file names no subsystems; reactions are grouped by the subsystem or pathway that their identifiers have in BiGG, VMH, KEGG or MetaCyc, so a group may be only a fragment of its pathway.

1. 2-dehydro-D-gluconate reductase (NADH)
   H+ + NADH + 2-Dehydro-D-gluconate => D-Gluconate + NAD+  (cytosol)
   Genes: WP_053400212.1

2. 5-dehydro-D-gluconate reductase, EC 1.1.1.69
   5-Dehydro-D-gluconate + H+ + NADPH <=> D-Gluconate + NADP+  (cytosol)
   Genes: WP_053402701.1

3. Gluconokinase, EC 2.7.1.12
   ATP + D-Gluconate => 6-Phospho-D-gluconate + ADP + H+  (cytosol)
   Genes: WP_053403799.1

4. 2-dehydro-D-gluconate reductase (NADPH), EC 1.1.1.215
   H+ + NADPH + 2-Dehydro-D-gluconate => D-Gluconate + NADP+  (cytosol)
   Genes: WP_053400212.1

5. N-acetylmuramate 6-phosphate hydrolase, EC 4.2.1.126
   N-acetylmuramate 6-phosphate + H2O => N-Acetyl-D-glucosamine 6-phosphate + D-Lactate  (cytosol)
   Genes: WP_053402550.1

6. N-acetylglucosamine-6-phosphate deacetylase, EC 3.5.1.25
   N-Acetyl-D-glucosamine 6-phosphate + H2O => Acetate + D-Glucosamine 6-phosphate  (cytosol)
   Genes: WP_053403007.1

7. Glucosamine-6-phosphate deaminase, EC 3.5.99.6
   D-Glucosamine 6-phosphate + H2O => D-Fructose 6-phosphate + Ammonium  (cytosol)
   Genes: WP_053403006.1

8. D-fructose 6-phosphate phosphatase
   D-Fructose 6-phosphate + H2O => D-Fructose + Phosphate  (cytosol)
   Genes: WP_053399531.1 or WP_053399691.1 or WP_053401883.1

9. Hexokinase (D-fructose:ATP), EC 2.7.1.4
   ATP + D-Fructose => ADP + D-Fructose 6-phosphate + H+  (cytosol)
   Genes: WP_053400454.1

10. Mannose-6-phosphate isomerase, EC 5.3.1.8
   D-Mannose 6-phosphate <=> D-Fructose 6-phosphate  (cytosol)
   Genes: WP_053399525.1 or WP_053399588.1 or WP_053402119.1

11. N-acetylmannosamine 6-phosphate epimerase, EC 5.1.3.9
   N-Acetyl-D-mannosamine 6-phosphate <=> N-Acetyl-D-glucosamine 6-phosphate  (cytosol)

12. N-Acetylneuraminate lyase, EC 4.1.3.3
   N-Acetylneuraminate => N-Acetyl-D-mannosamine + Pyruvate  (cytosol)

13. N-acetyl-D-mannosamine kinase, EC 2.7.1.60
   N-Acetyl-D-mannosamine + ATP => N-Acetyl-D-mannosamine 6-phosphate + ADP + H+  (cytosol)
   Genes: WP_053403589.1

14. Methylisocitrate lyase, EC 4.1.3.30
   Methylisocitrate <=> Pyruvate + Succinate  (cytosol)
   Genes: WP_053400337.1

15. Propanoyl-CoA: succinate CoA-transferase, EC 2.8.3.1
   Propanoyl-CoA + Succinate => Propionate (n-C3:0) + Succinyl-CoA  (cytosol)
   Genes: WP_053401839.1

16. Propionate kinase, EC 2.7.2.15
   ADP + Propanoyl phosphate <=> ATP + Propionate (n-C3:0)  (cytosol)
   Genes: WP_053400838.1

17. Methylmalonyl-CoA mutase
   Succinyl-CoA => (S)-Methylmalonyl-CoA  (cytosol)
   Genes: WP_053402195.1

18. Methylmalonyl-CoA decarboxylase, EC 4.1.1.9
   H+ + (S)-Methylmalonyl-CoA => CO2 + Propanoyl-CoA  (cytosol)

19. 2-methylcitrate synthase, EC 2.3.3.5
   H2O + Oxaloacetate + Propanoyl-CoA => 2-Methylcitrate + CoA + H+  (cytosol)

20. 2-methylcitrate dehydratase, EC 4.2.1.79
   2-Methylcitrate => Cis-2-Methylaconitate + H2O  (cytosol)

21. 2-methylisocitrate dehydratase, EC 4.2.1.99
   Cis-2-Methylaconitate + H2O <=> Methylisocitrate  (cytosol)

22. Phosphate acetyltransferase, EC 2.3.1.8
   Phosphate + Propanoyl-CoA => CoA + Propanoyl phosphate  (cytosol)
   Genes: WP_053403767.1

23. Methylmalonyl-CoA epimerase, EC 5.1.99.1
   (R)-Methylmalonyl-CoA <=> (S)-Methylmalonyl-CoA  (cytosol)
   Genes: WP_053402203.1

24. Methylmalonyl-CoA mutase, EC 5.4.99.2
   Succinyl-CoA => (R)-Methylmalonyl-CoA  (cytosol)
   Genes: WP_053402195.1

25. Alcohol dehydrogenase (glycerol), EC 1.1.1.72
   D-Glyceraldehyde + H+ + NADH <=> Glycerol + NAD+  (cytosol)
   Genes: WP_053400349.1

26. Glycerol kinase, EC 2.7.1.30
   ATP + Glycerol => ADP + Glycerol 3-phosphate + H+  (cytosol)
   Genes: WP_053400682.1

27. Glycerol-3-phosphatase, EC 3.1.3.21
   Glycerol 3-phosphate + H2O => Glycerol + Phosphate  (cytosol)
   Genes: WP_053399531.1 or WP_053399691.1 or WP_053401883.1

28. Aldehyde dehydrogenase (butanal, NAD)
   Butanal + H2O + NAD+ => Butyrate (n-C4:0) + 2 H+ + NADH  (cytosol)
   Genes: WP_053399996.1 or WP_053401394.1

29. Butyraldehyde:ferredoxin oxidoreductase
   Butanal + H2O + Ferredoxin (oxidized form 4:2) <=> Butyrate (n-C4:0) + 3 H+ + Ferredoxin (reduced form 4:2)  (cytosol)

30. 4-methyl-2-oxopentaoate dehydrogenase (ferredoxin)
   4-Methyl-2-oxopentanoate + CoA + Ferredoxin (oxidized form 4:2) <=> CO2 + H+ + Isovaleryl-CoA + Ferredoxin (reduced form 4:2)  (cytosol)

31. 3-methyl-2-oxobutanoate dehydrogenase (ferredoxin)
   3-Methyl-2-oxobutanoate + CoA + Ferredoxin (oxidized form 4:2) <=> CO2 + H+ + Isobutyryl-CoA + Ferredoxin (reduced form 4:2)  (cytosol)

32. 3-methyl-2-oxopentanoate dehydrogenase (ferredoxin)
   (S)-3-Methyl-2-oxopentanoate + CoA + Ferredoxin (oxidized form 4:2) <=> CO2 + H+ + 2-Methylbutanoyl-CoA + Ferredoxin (reduced form 4:2)  (cytosol)

33. Allantoate amidohydrolase, EC 3.5.3.9
   Allantoate + 2 H+ + 2 H2O => CO2 + 2 Ammonium + (-)-Ureidoglycolate  (cytosol)
   Genes: WP_053401450.1

34. L-fucose isomerase, EC 5.3.1.3
   D Arabinose <=> D-Ribulose  (cytosol)
   Genes: WP_053401615.1

35. Arginine deiminase, EC 3.5.3.6
   L-Arginine + H2O => L-Citrulline + Ammonium  (cytosol)
   Genes: WP_053402578.1

36. 3,5-cyclic-nucleotide phosphodiesterase
   H2O + Cyclic diguanosine monophosphate => H+ + 5-Phosphoguanylyl(3->5)guanosine  (cytosol)
   Genes: WP_053400290.1 or WP_053400534.1 or WP_053401760.1 or WP_053402749.1 or WP_053403821.1

37. Cytidine hydrolase, EC 3.2.2.8
   Cytidine + H2O => Cytosine + D-Ribose  (cytosol)
   Genes: WP_053402739.1

38. Ribokinase, EC 2.7.1.15
   ATP + D-Ribose => ADP + H+ + Alpha-D-Ribose 5-phosphate  (cytosol)
   Genes: WP_053403080.1

39. Phosphopentomutase, EC 5.4.2, 5.4.2.2, 5.4.2.7
   Alpha-D-Ribose 1-phosphate <=> Alpha-D-Ribose 5-phosphate  (cytosol)
   Genes: WP_053402235.1

40. Ribose 5-phosphate phosphatase
   H2O + Alpha-D-Ribose 5-phosphate => Phosphate + D-Ribose  (cytosol)
   Genes: WP_053399531.1 or WP_053399691.1 or WP_053401883.1

41. 2,4-dihydroxyhept-2-ene-1,7-dioic acid aldolase, EC 4.1.2.52
   2,4-Dihydroxyhept-2-enedioate => Pyruvate + Succinic semialdehyde  (cytosol)

42. Deoxyribokinase, EC 2.7.1.15
   ATP + Deoxyribose => 2-Deoxy-D-ribose 5-phosphate + ADP + H+  (cytosol)
   Genes: WP_053403080.1 or WP_053403166.1

43. Deoxyribose-phosphate aldolase, EC 4.1.2.4
   2-Deoxy-D-ribose 5-phosphate => Acetaldehyde + Glyceraldehyde 3-phosphate  (cytosol)
   Genes: WP_053402070.1

44. Aldehyde dehydrogenase (acetaldehyde, NAD), EC 1.2.1.5
   Acetaldehyde + H2O + NAD+ => Acetate + 2 H+ + NADH  (cytosol)
   Genes: WP_053399474.1 or WP_053399996.1 or WP_053401394.1

45. Tagatose-bisphosphate aldolase, EC 4.1.2.40
   D-Tagatose 1,6-biphosphate <=> Dihydroxyacetone phosphate + Glyceraldehyde 3-phosphate  (cytosol)

46. Alkaline phosphatase, EC 3.1.3.2
   Dihydroxyacetone phosphate + H2O => Dihydroxyacetone + Phosphate  (cytosol)
   Genes: WP_053399557.1

47. Phosphopentomutase 2 (deoxyribose), EC 5.4.2.7
   2-Deoxy-D-ribose 1-phosphate <=> 2-Deoxy-D-ribose 5-phosphate  (cytosol)
   Genes: WP_053402235.1

48. Beta-fructofuranosidase, EC 3.2.1.26
   H2O + Sucrose 6-phosphate => D-Fructose + D-Glucose 6-phosphate  (cytosol)
   Genes: WP_083446513.1

49. Phosphoglucomutase, EC 5.4.2.5
   D-Glucose 1-phosphate <=> D-Glucose 6-phosphate  (cytosol)
   Genes: WP_053399849.1 or WP_053403461.1

50. Formyl-CoA Transferase, EC 2.8.3.16
   Formyl-CoA + Oxalate <=> Formate + Oxalyl-CoA  (cytosol)
   Genes: WP_053401160.1

51. Fructose-1-phosphate kinase, EC 2.7.1.56
   ATP + D-Fructose 1-phosphate => ADP + D-Fructose 1,6-bisphosphate + H+  (cytosol)
   Genes: WP_053402745.1

52. A-galactosidase (melibiose), EC 3.2.1.22
   H2O + Melibiose => D-Galactose + D-Glucose  (cytosol)
   Genes: WP_053399660.1 or WP_053403241.1

53. Galactokinase, EC 2.7.1.6
   ATP + D-Galactose <=> ADP + Alpha-D-Galactose 1-phosphate + H+  (cytosol)
   Genes: WP_053403105.1 or WP_053403682.1

54. UDPglucose--hexose-1-phosphate uridylyltransferase, EC 2.7.7.12
   Alpha-D-Galactose 1-phosphate + UDPglucose <=> D-Glucose 1-phosphate + UDPgalactose  (cytosol)

55. UDPglucose 4-epimerase, EC 5.1.3.2
   UDPglucose <=> UDPgalactose  (cytosol)
   Genes: WP_053402352.1 or WP_053402569.1 or WP_053403045.1 or WP_053403104.1

56. Hydroxypyruvate reductase (NADH), EC 1.1.1.81
   H+ + Hydroxypyruvate + NADH => (R)-Glycerate + NAD+  (cytosol)
   Genes: WP_053400212.1 or WP_053403090.1

57. Hydroxypyruvate reductase (NADPH), EC 1.1.1.81
   H+ + Hydroxypyruvate + NADPH => (R)-Glycerate + NADP+  (cytosol)
   Genes: WP_053400212.1 or WP_053403090.1

58. Ketoinositol reductase
   Myo-Inositol + NADP+ <=> H+ + NADPH + 2-Inosose  (cytosol)
   Genes: WP_053400042.1 or WP_053402635.1

59. B-galactosidase, EC 3.2.1.23
   H2O + Lactose => D-Galactose + D-Glucose  (cytosol)
   Genes: WP_053399873.1 or WP_053399879.1 or WP_053400381.1 or WP_053403106.1

60. B-galactosidase, EC 3.2.1.23
   H2O + Lactose => D-Galactose + D-Glucose  (periplasm)
   Genes: WP_053399879.1 or WP_053403826.1

61. Lactaldehyde dehydrogenase, EC 1.2.1.22
   H2O + L-Lactaldehyde + NAD+ => 2 H+ + L-Lactate + NADH  (cytosol)
   Genes: WP_053399996.1 or WP_053401394.1 or WP_053402755.1

62. Lacaldehyde reductase (S-propane-1,2-diol forming), EC 1.1.1.77
   H+ + L-Lactaldehyde + NADH <=> (S)-Propane-1,2-diol + NAD+  (cytosol)
   Genes: WP_053399351.1 or WP_053401394.1

63. Maltodextrin glucosidase (maltoheptaose), EC 3.2.1.20
   H2O + Maltoheptaose => D-Glucose + Maltohexaose  (cytosol)
   Genes: WP_053399660.1 or WP_053399851.1 or WP_053400223.1

64. Maltodextrin glucosidase (maltohexaose), EC 3.2.1.20
   H2O + Maltohexaose => D-Glucose + Maltopentaose  (cytosol)
   Genes: WP_053399660.1 or WP_053399851.1 or WP_053400223.1

65. Maltodextrin glucosidase (maltopentaose), EC 3.2.1.74
   H2O + Maltopentaose => D-Glucose + Maltotetraose  (cytosol)
   Genes: WP_053399660.1 or WP_053399851.1 or WP_053400223.1

66. Maltodextrin glucosidase (maltotetraose)
   H2O + Maltotetraose => D-Glucose + Maltotriose  (cytosol)
   Genes: WP_053399660.1 or WP_053399851.1 or WP_053400223.1

67. Maltodextrin glucosidase (maltotriose), EC 3.2.1.20
   H2O + Maltotriose => D-Glucose + Maltose  (cytosol)
   Genes: WP_053399660.1 or WP_053399851.1 or WP_053400223.1

68. 2-oxopent-4-enoate hydratase, EC 4.2.1.80
   H2O + 2-Oxopent-4-enoate => 4-Hydroxy-2-oxopentanoate  (cytosol)

69. 4-hydroxy-2-oxopentanoate aldolase, EC 4.1.3.39
   4-Hydroxy-2-oxopentanoate => Acetaldehyde + Pyruvate  (cytosol)

70. Phenylacetate-CoA ligase, EC 6.2.1.30
   ATP + CoA + Phenylacetic acid => AMP + Phenylacetyl-CoA + Diphosphate  (cytosol)
   Genes: WP_053399467.1

71. Ring 1,2-phenylacetyl-CoA epoxidase (NADPH)
   H+ + NADPH + O2 + Phenylacetyl-CoA => H2O + NADP+ + Ring 1,2-epoxyphenylacetyl-CoA  (cytosol)

72. Ring 1,2-epoxyphenylacetyl-CoA isomerase (oxepin-CoA forming)
   Ring 1,2-epoxyphenylacetyl-CoA <=> 2-oxepin-2(3H)-ylideneacetyl-CoA  (cytosol)
   Genes: WP_053399473.1

73. Oxepin-CoA hydrolase/ 3-oxo-5,6-dehydrosuberyl-CoA semialdehyde dehydrogenase (NADP+)
   2-oxepin-2(3H)-ylideneacetyl-CoA + 2 H2O + NADP+ => 3-oxo-5,6-dehydrosuberyl-CoA + 2 H+ + NADPH  (cytosol)
   Genes: WP_053400639.1

74. 3-oxo-5,6-dehydrosuberyl-CoA thiolase, EC 2.3.1.223
   3-oxo-5,6-dehydrosuberyl-CoA + CoA => 2,3-dehydroadipyl-CoA + Acetyl-CoA  (cytosol)
   Genes: WP_053399473.1 and WP_053399476.1

75. 2,3-dehydroadipyl-CoA hydratase, EC 4.2.1.17
   2,3-dehydroadipyl-CoA + H2O <=> (3S)-3-Hydroxyadipyl-CoA  (cytosol)

76. 3-hydroxyadipyl-CoA dehydrogenase (NAD+), EC 1.1.1.35
   (3S)-3-Hydroxyadipyl-CoA + NAD+ <=> H+ + NADH + 3-Oxoadipyl-CoA  (cytosol)

77. Phosphofructokinase, EC 2.7.1.56
   ATP + D-Tagatose 6-phosphate => ADP + H+ + D-Tagatose 1,6-biphosphate  (cytosol)
   Genes: WP_053400023.1

78. Phosphoglycolate phosphatase, EC 3.1.3.18
   2-Phosphoglycolate + H2O => Glycolate + Phosphate  (cytosol)
   Genes: WP_053400523.1 or WP_053403587.1

79. Phosphomannomutase, EC 5.4.2.8
   D-Mannose 1-phosphate <=> D-Mannose 6-phosphate  (cytosol)
   Genes: WP_053400684.1

80. Sucrose hydrolyzing enzyme, EC 3.2.1.48
   H2O + Sucrose => D-Fructose + D-Glucose  (cytosol)
   Genes: WP_053400223.1 or WP_083446513.1

81. Trehalose-6-phosphate hydrolase, EC 3.2.1.93
   H2O + Alpha,alpha'-Trehalose 6-phosphate => D-Glucose 6-phosphate + D-Glucose  (cytosol)
   Genes: WP_053399354.1

82. Uridine hydrolase, EC 3.2.2.3
   H2O + Uridine => D-Ribose + Uracil  (cytosol)
   Genes: WP_053402739.1

83. Xylose isomerase, EC 5.3.1.5
   D-Xylose <=> D-Xylulose  (cytosol)

84. Xylulokinase, EC 2.7.1.17
   ATP + D-Xylulose => ADP + H+ + D-Xylulose 5-phosphate  (cytosol)

Subsystem: Alternate Carbon Metabolism